CNOT3: predicted functional interactions
Reactome functional interaction network. Organism: Homo sapiens.

- CNOT3 has a predicted functional interaction (classifier score) with ACTL6A (0.88), CPEB4 (0.89), DDX3X (0.93), EIF4ENIF1 (0.92), LSM14A (0.90), NANOS1 (0.92), NANOS2 (0.96), NLK (0.89), PATL1 (0.96), PUM1 (0.96), PUM2 (0.90), SAMD4B (0.91), SERBP1 (0.89), TNRC6A (0.92), TNRC6B (0.96), TNRC6C (0.92), ZFP36 (0.89).